Biotin metabolism in Prevotella copri 2 (metagenomic species pangenome msp_0224)
Subsystem of Gut microbiome atlas model msp_0224, a genome-scale metabolic model of Prevotella copri 2 (metagenomic species pangenome msp_0224). It holds 4 reactions.
The model file names no subsystems; reactions are grouped by the subsystem or pathway that their identifiers have in BiGG, VMH, KEGG or MetaCyc, so a group may be only a fragment of its pathway.

reaction | equation | compartment | EC | gene rule | PMID
Biotin:CoA ligase (AMP-forming) | PPi + Biotinyl-5-AMP → ATP + H+ + BIOT | cytosol | 6.2.1.11, 6.3.4.9, 6.3.4.10, 6.3.4.11, 6.3.4.15 | - | -
6-Carboxyhexanoyl-CoA:L-alanine C-carboxyhexanoyltransferase | L-Alanine + H+ + Pimeloyl-CoA → CoA + CO2 + 8-Amino-7-oxononanoate | cytosol | 2.3.1.47 | - | -
S-Adenosyl-L-methionine:8-amino-7-oxononanoate aminotransferase | 7-8-Diaminononanoate + S-Adenosyl-4-methylthio-2-oxobutanoate → S-Adenosyl-L-methionine + 8-Amino-7-oxononanoate | cytosol | 2.6.1.62 | - | -
Biotinyl-5'-AMP:apo-[carboxylase] ligase (AMP-forming) | Biotinyl-5-AMP + Apo-[carboxylase] → AMP + Holo-[carboxylase] | cytosol | 6.3.4.9, 6.3.4.10, 6.3.4.11, 6.3.4.15 | - | -